Pathway: Homologous recombination - Alistipes senegalensis
KEGG pathway asen03440
Organism: Alistipes senegalensis (Prokaryotes > Bacteria > Bacteroidota > Alistipes)
Projected from a reference pathway through KEGG orthologs, so not all of it need apply to this organism.
Only part of this genome's gene assignments is listed here.
Class: Genetic Information Processing > Replication and repair

Genes
pnp (NQ519_07995): polyribonucleotide nucleotidyltransferase [K00962; EC 2.7.7.8]
ruvC (NQ519_09955): crossover junction endodeoxyribonuclease RuvC [K01159; EC 3.1.21.10]
dnaB (NQ519_06015): replicative DNA helicase [K02314; EC 5.6.2.3]
dnaG (NQ519_01885): DNA primase [K02316; EC 2.7.7.101]
polA (NQ519_06755): DNA polymerase I [K02335; EC 2.7.7.7]
dnaE (NQ519_14925): DNA polymerase III subunit alpha [K02337; EC 2.7.7.7]
dnaN (NQ519_14875): DNA polymerase III subunit beta [K02338; EC 2.7.7.7]
holA (NQ519_09985): DNA polymerase III subunit delta [K02340; EC 2.7.7.7]
NQ519_00805: 3'-5' exonuclease [K02342; EC 2.7.7.7]
NQ519_14880: 3'-5' exonuclease [K02342; EC 2.7.7.7]
NQ519_08625: DNA polymerase III subunit gamma/tau [K02343; EC 2.7.7.7]
ssb (NQ519_02075): single-strand DNA-binding protein [K03111]
ruvB (NQ519_01950): holliday junction DNA helicase RuvB [K03551; EC 5.6.2.4]
recA (NQ519_00025): recombination protein RecA [K03553]
recF (NQ519_08595): DNA replication and repair protein RecF [K03629]
recN (NQ519_09210): DNA repair protein RecN (Recombination protein N) [K03631]
priA (NQ519_06025): primosomal protein N' (replication factor Y) (superfamily II helicase) [K04066; EC 5.6.2.4]
recR (NQ519_08560): recombination protein RecR [K06187]
recJ (NQ519_06530): single-stranded-DNA-specific exonuclease [K07462; EC 3.1.-.-]
